Organism: Triticum spelta subsp. spelta

Inferred computationally, by protein orthology, from the curated rice pathway; names of forms and residue numbers follow that pathway's proteins.

Steps in order:

Step 1. chorismate mutase
Equation: CRSM [plastid stroma] -> prephenate [cytosol]
Catalyst: chorismate mutase [cytosol], chorismate mutase activity (EC 5.4.99.5)
Where:
  CRSM = chorismic acid
  prephenate = prephenic acid
  chorismate mutase = any of Homologues of chorismate mutase (LOC_OS02G08410.1), Homologues of chorismate mutase (LOC_OS01G55870.1), Homologues of chorismate mutase (LOC_OS08G34290.1)
  Homologues of chorismate mutase (LOC_OS02G08410.1) = any of TraesTSP6B01G191000, TraesTSP6A01G120000, TraesTSP6D01G144500
  Homologues of chorismate mutase (LOC_OS01G55870.1) = any of TraesTSP3A01G326800, TraesTSP3D01G326900, TraesTSP3B01G364300
  Homologues of chorismate mutase (LOC_OS08G34290.1) = any of TraesTSP7A01G274600, TraesTSP7D01G280500, TraesTSP7B01G169400
Followed by: step 2

Step 2. prephenate dehydratase
Equation: prephenate -> phenylpyruvate + H2O + CO2
Takes place in: cytosol
Catalyst: prephenate dehydratase, prephenate dehydratase activity (EC 4.2.1.51)
Where:
  phenylpyruvate = keto-phenylpyruvic acid
  prephenate dehydratase = any of Homologues of prephenate dehydratase domain containing protein (LOC_OS09G39260.1), Homologues of prephenate dehydratase domain containing protein (LOC_OS10G37980.1), Homologues of P-protein (LOC_OS07G49390.1), Homologues of P-protein (LOC_OS03G17730.1)
  Homologues of prephenate dehydratase domain containing protein (LOC_OS09G39260.1) = any of TraesTSP5A01G389000, TraesTSP5B01G406600
  Homologues of prephenate dehydratase domain containing protein (LOC_OS10G37980.1) = any of TraesTSP1A01G210600, TraesTSP1D01G210600, TraesTSP1B01G206500
  Homologues of P-protein (LOC_OS07G49390.1) = any of TraesTSP2A01G089500, TraesTSP2D01G093300, TraesTSP2B01G108600
  Homologues of P-protein (LOC_OS03G17730.1) = any of TraesTSP4B01G212600, TraesTSP4D01G212500, TraesTSP4B01G212700, TraesTSP4A01G110500, TraesTSP4A01G110400, TraesTSP4D01G212700
Followed by: step 3

Step 3. aromatic amino acid transferase
Equation: phenylpyruvate + L-Glu -> L-Phe + 2OG
Takes place in: cytosol
Catalyst: Homologues of aminotransferase / tyrosine transaminase, aromatic-amino-acid:2-oxoglutarate transaminase activity (EC 2.6.1.57)
Where:
  L-Glu = L-glutamate(1-)
  L-Phe = L-phenylalanine zwitterion
  2OG = 2-oxoglutarate(2-)
  Homologues of aminotransferase / tyrosine transaminase = any of TraesTSP6A01G321500, TraesTSP3D01G360200, TraesTSP6D01G339800, TraesTSP3A01G360000, TraesTSP3B01G401700, TraesTSP6B01G399300
Leads on, in another pathway, to: Conversion of cytosolic phenylpyruvate into phenylacetaldehyde; Phenylalanine ammonia-lyase

Genes (29): TraesTSP1A01G210600, TraesTSP1B01G206500, TraesTSP1D01G210600, TraesTSP2A01G089500, TraesTSP2B01G108600, TraesTSP2D01G093300, TraesTSP3A01G326800, TraesTSP3A01G360000, TraesTSP3B01G364300, TraesTSP3B01G401700, TraesTSP3D01G326900, TraesTSP3D01G360200, TraesTSP4A01G110400, TraesTSP4A01G110500, TraesTSP4B01G212600, TraesTSP4B01G212700, TraesTSP4D01G212500, TraesTSP4D01G212700, TraesTSP5A01G389000, TraesTSP5B01G406600, TraesTSP6A01G120000, TraesTSP6A01G321500, TraesTSP6B01G191000, TraesTSP6B01G399300, TraesTSP6D01G144500, TraesTSP6D01G339800, TraesTSP7A01G274600, TraesTSP7B01G169400, TraesTSP7D01G280500

Name of the pathway: Phenylalanine biosynthesis I
Plant Reactome R-TSP-1119389; GO: obsolete L-phenylalanine biosynthetic process from chorismate via phenylpyruvate (GO:0033585)

Part of: Amino acid biosynthesis